Inorganic Ion Transport and Metabolism in Ammonifex degensii KC4
Subsystem of EMBL GEMs Ammonifex degensii KC4, a genome-scale metabolic model of Ammonifex degensii KC4. It holds 18 reactions and 7 genes.
The model file names no subsystems; reactions are grouped by the subsystem or pathway that their identifiers have in BiGG, VMH, KEGG or MetaCyc, so a group may be only a fragment of its pathway.

1. Ferroxidase, EC 1.16.3.1
   4 Fe2+ + 4 H+ + O2 -> 4 Fe3+ + 2 H2O  (periplasm)

2. Potassium ABC transporter (periplasm), EC 3.6.3.12
   ATP [cytosol] + H2O [cytosol] + Potassium [periplasm] -> ADP [cytosol] + H+ [cytosol] + Potassium [cytosol] + Phosphate [cytosol]
   Genes: WP_015739452.1 and WP_015739453.1 and WP_015739454.1

3. Nitrious oxide transport (diffusion)
   Nitrous oxide [periplasm] <-> Nitrous oxide [cytosol]
   Genes: none (spontaneous)

4. Sodium proton antiporter (H:NA is 2) (periplasm)
   Sodium [cytosol] + 2 H+ [periplasm] -> 2 H+ [cytosol] + Sodium [periplasm]
   Genes: WP_012818221.1

5. Ammonia reversible transport (periplasm)
   Ammonium [periplasm] <-> Ammonium [cytosol]
   Genes: none (spontaneous)

6. O2 transport via diffusion (periplasm)
   O2 [periplasm] <-> O2 [cytosol]
   Genes: none (spontaneous)

7. Cadmium (Cd+2) transport out via proton antiport (periplasm)
   Cadmium [cytosol] + H+ [periplasm] -> H+ [cytosol] + Cadmium [periplasm]
   Genes: WP_015739263.1

8. Cadmium (+2) transport in via permease (no H+)
   Cadmium [periplasm] -> Cadmium [cytosol]
   Genes: WP_015740051.1

9. Cobalt (Co+2) transport out via proton antiport (periplasm)
   Co2+ [cytosol] + H+ [periplasm] -> H+ [cytosol] + Co2+ [periplasm]
   Genes: WP_015739263.1

10. Cobalt transport in via permease (no H+)
   Co2+ [periplasm] -> Co2+ [cytosol]
   Genes: WP_015740051.1

11. Copper (Cu+2) ABC transporter (periplasm), EC 3.6.3.4
   ATP [cytosol] + Cu2+ [cytosol] + H2O [cytosol] -> ADP [cytosol] + H+ [cytosol] + Phosphate [cytosol] + Cu2+ [periplasm]
   Genes: WP_015739729.1

12. Copper transport in via permease (no H+)
   Cu2+ [periplasm] -> Cu2+ [cytosol]
   Genes: WP_015740051.1

13. Manganese (Mn+2) transport out via proton antiport (periplasm)
   Mn2+ [cytosol] + H+ [periplasm] -> H+ [cytosol] + Mn2+ [periplasm]
   Genes: WP_015739263.1

14. Manganese transport in via permease (no H+)
   Mn2+ [periplasm] -> Mn2+ [cytosol]
   Genes: WP_015740051.1

15. Nickle (Ni+2) transport out via proton antiport (periplasm)
   Nickel [cytosol] + H+ [periplasm] -> H+ [cytosol] + Nickel [periplasm]
   Genes: WP_015739263.1

16. Nickel (+2) transport in via permease (no H+)
   Nickel [periplasm] -> Nickel [cytosol]

17. Zinc (Zn+2) transport out via proton antiport (periplasm)
   Zinc [cytosol] + H+ [periplasm] -> H+ [cytosol] + Zinc [periplasm]
   Genes: WP_015739263.1

18. Zinc transport in via permease (no H+)
   Zinc [periplasm] -> Zinc [cytosol]
   Genes: WP_015740051.1

Genes: WP_015739263.1, WP_015740051.1, WP_015739729.1, WP_015739452.1, WP_015739453.1, WP_015739454.1, WP_012818221.1